MapMan bin: Photosynthesis > photophosphorylation > chlororespiration > NADH dehydrogenase-like (NDH) complex > subcomplex A > component NdhL
Species: Cucumis sativus
Database: MapMan bin assignment (MapMan store resource 536)
Identifier: 1.1.8.1.2.5
Parent bin: Photosynthesis > photophosphorylation > chlororespiration > NADH dehydrogenase-like (NDH) complex > subcomplex A

Genes assigned to this bin (1):
- csav3_5g028340
